[NiFe] hydrogenase maturation in Hydrogenovibrio crunogenus

Class: Protein modification. Proteins placed by automatic annotation (unreviewed entries).

Member. Genes: hypF_1 (GHNINEIG_00795, A0A4P7NYV1), hypF_2 (GHNINEIG_02156, A0A4P7P1S9)
  C-terminal L-cysteinyl-[HypE protein] + carbamoyl phosphate + ATP + H2O = C-terminal S-carboxamide-L-cysteinyl-[HypE protein] + AMP + phosphate + diphosphate + H(+) [RHEA:55636]
